Pathway: Ascorbate and aldarate metabolism - Macrobrachium nipponense (oriental river prawn)
KEGG pathway mnz00053
Organism: Macrobrachium nipponense (oriental river prawn) (Eukaryotes > Animals > other Arthropods > Crustaceans)
Projected from a reference pathway through KEGG orthologs, so not all of it need apply to this organism.
Class: Metabolism > Carbohydrate metabolism

Ascorbate biosynthesis, animals, glucose-1P => ascorbate (module M00129, partly present)
(1) D-Glucose 1-phosphate => UDP-glucose. UTP + D-Glucose 1-phosphate <=> Diphosphate + UDP-glucose (R00289, EC 2.7.7.9). Catalysed by UTP--glucose-1-phosphate uridylyltransferase: 135221637, 135225189.
(2) UDP-glucose => UDP-glucuronate. UDP-glucose + H2O + 2 NAD+ <=> UDP-glucuronate + 2 NADH + 2 H+ (R00286, EC 1.1.1.22). Catalysed by UDPglucose 6-dehydrogenase: sgl (135213176).
(3) UDP-glucuronate <=> beta-D-Glucuronoside. UDP-glucuronate + ROH <=> UDP + beta-D-Glucuronoside (R01383, EC 2.4.1.17). Catalysed by glucuronosyltransferase: 135213423, 135219866, 135221087, 135207970, 135213027.
(4) beta-D-Glucuronoside => D-Glucuronate. H2O + beta-D-Glucuronoside <=> D-Glucuronate + Alcohol (R01478, EC 3.2.1.31). Catalysed by beta-glucuronidase: 135213624, 135203770.
(5) D-Glucuronate <=> L-Gulonate. L-Gulonate + NADP+ <=> D-Glucuronate + NADPH + H+ (R01481, EC 1.1.1.2). Catalysed by alcohol dehydrogenase (NADP+): 135211876, 135211878, 135211880, 135212034, 135212038.
(6) L-Gulonate <=> L-Gulono-1,4-lactone. L-Gulono-1,4-lactone + H2O <=> L-Gulonate (R02933, EC 3.1.1.17). Catalysed by gluconolactonase: 135216794, 135218675.
(7) L-Gulono-1,4-lactone => Ascorbate. Reaction R03184 then R00647 or R10053. No gene is listed for this step.

Further reactions
* myo-Inositol => D-Glucuronate. myo-Inositol + Oxygen <=> D-Glucuronate + H2O (R01184, EC 1.13.99.1). Catalysed by inositol oxygenase: 135206963.
* UDP-glucuronate => D-Glucuronate. UDP-glucuronate + H2O <=> UDP + D-Glucuronate (R08615, EC 2.4.1.17). Catalysed by glucuronosyltransferase: 135213423, 135219866, 135221087, 135207970, 135213027.
* D-Glucuronolactone <=> D-Glucarate. D-Glucuronolactone + NAD+ + 2 H2O <=> D-Glucarate + NADH + H+ (R02957, EC 1.2.1.3). Catalysed by aldehyde dehydrogenase (NAD+): 135199003, 135213792, Aldh (135197990); aldehyde dehydrogenase family 9 member A1: 135226539; aldehyde dehydrogenase family 7 member A1: Aldh7A1 (135209160).
* 2,5-Dioxopentanoate <=> 2-Oxoglutarate. 2,5-Dioxopentanoate + NADP+ + H2O <=> 2-Oxoglutarate + NADPH + H+ (R00264, EC 1.2.1.3). Catalysed by aldehyde dehydrogenase (NAD+): 135199003, 135213792, Aldh.
